Target: XRCC6
Organism: Homo sapiens
Evidence: text mining, prediction, high-throughput screens or automatic expansion of pathway diagrams; not curated as such by hand
Identifier: P12956
Protein name: DNA repair protein Ku70

Text-mined or predicted regulation:
- PRKACB (cAMP-dependent protein kinase catalytic subunit beta) acts on XRCC6 [NetworKIN; PMID 17570479]
- E2F4 (Transcription factor E2F4) regulates transcription of XRCC6 [HTRIdb, PAZAR, DoRothEA confidence D; PMID 17531812]
- NKX3-1 (Homeobox protein Nkx-3.1) induces transcription of XRCC6 [ExTRI; PMID 24563225]
- PRDM1 (PR domain zinc finger protein 1) represses transcription of XRCC6 [GEREDB; PMID 12150891]
- Transcription factors without a cited paper, each regulates transcription of XRCC6: CEBPA, FOS, HNF4A [PAZAR, DoRothEA confidence D]; GLYR1 [ReMap, DoRothEA confidence D]; MYC, USF1, USF2 [RegNetwork, TRED, DoRothEA confidence D]